# Vesicle trafficking > Golgi-ER retrograde trafficking > vesicle tethering

Organism: Miscanthus sinensis
Source: MapMan bin assignment (PLAZA 5.0)

Vesicle trafficking > Golgi-ER retrograde trafficking > vesicle tethering > COG tethering complex (14):
- Misin01G006600
- Misin17G124500
- Misin16G117200
- Misin16G021300
- Misin07G294100
- Misin18G222500
- Misin13G124200
- Misin01G454000
- Misin02G448300
- Misin01G429000
- Misin18G086200
- Misin02G438200
- Misin19G217000
- Misin05G288900

Vesicle trafficking > Golgi-ER retrograde trafficking > vesicle tethering > DSL1 tethering complex (13):
- Misin03G367400
- Misin17G070800
- Misin04G402900
- Misin08G069900
- Misin06G213400
- Misin10G124500
- Misin05G239100
- Misin17G258800
- Misin08G271900
- Misin07G479800
- Misin16G258800
- Misin07G069700
- Misin05G239200

Identifier: 22.2.3
Parent bin: Vesicle trafficking > Golgi-ER retrograde trafficking
Child terms with annotated genes: Vesicle trafficking > Golgi-ER retrograde trafficking > vesicle tethering > COG tethering complex (14); Vesicle trafficking > Golgi-ER retrograde trafficking > vesicle tethering > DSL1 tethering complex (13)
